# Acarbose and validamycin biosynthesis - Shigella boydii CDC 3083-94 (serotype 18)
KEGG pathway sbc00525
Organism: Shigella boydii CDC 3083-94 (serotype 18) (Prokaryotes > Bacteria > Enterobacteria > Shigella)
The steps and any description are KEGG's general ones. This genome's genes are matched to them by orthology.
Class: Metabolism > Biosynthesis of other secondary metabolites

Reactions
  D-Glucose 1-phosphate => dTDP-glucose. dTTP + D-Glucose 1-phosphate <=> Diphosphate + dTDP-glucose (R02328, EC 2.7.7.24). Catalysed by glucose-1-phosphate thymidylyltransferase: rfbA1 (SbBS512_E1194), rfbA (SbBS512_E4132).
  dTDP-glucose => dTDP-4-oxo-6-deoxy-D-glucose. dTDP-glucose <=> dTDP-4-oxo-6-deoxy-D-glucose + H2O (R06513, EC 4.2.1.46). Catalysed by dTDP-glucose 4,6-dehydratase: rfbB2 (SbBS512_E1192).

Compounds on the reference map, across all species
D-Glucose 1-phosphate; dTDP-glucose; dTDP-4-amino-4,6-dideoxy-D-glucose; Acarbose; dTDP-4-oxo-6-deoxy-D-glucose; Validamycin A; 2-epi-5-epi-Valiolone; 2-epi-5-epi-Valiolone 7-phosphate; 5-epi-Valiolone 7-phosphate; 5-epi-Valiolone; 2-Keto-5-epi-valiolone; Valienone; Valienone 7-phosphate; Salbostatin; Cetoniacytone A; Validoxylamine A; alpha-D-Sedoheptulopyranose 7-phosphate; Acarbose 7IV-phosphate; 5-epi-Valiolol 7-phosphate; 1-epi-Valienol 7-phosphate; 1,7-Diphospho-1-epi-valienol; NDP-1-epi-valienol 7-phosphate; dTDP-acarviose-7-phosphate; 1-epi-Valienol 1-phosphate; NDP-1-epi-valienol; Salbostatin 6'-phosphate; Validamine 7-phosphate; Validone 7-phosphate; Validoxylamine A 7'-phosphate; 2-Amino-5-epi-valiolone; 2-Aminovalienone; Cetoniacytone B; Validamycin B; Valienol 1-phosphate; GDP-valienol; Valienol 7-phosphate

Related pathways
  Pentose phosphate pathway; Amino sugar and nucleotide sugar metabolism
